# One carbon pool by folate - Pontibacillus sp. HMF3514
KEGG pathway pof00670
Organism: Pontibacillus sp. HMF3514 (Prokaryotes > Bacteria > Bacilli > Pontibacillus)
Projected from a reference pathway through KEGG orthologs, so not all of it need apply to this organism.
Class: Metabolism > Metabolism of cofactors and vitamins

C1-unit interconversion, prokaryotes (module M00140, complete in this genome):
Step 1: Tetrahydrofolate <=> 5,10-Methylenetetrahydrofolate. 5,10-Methylenetetrahydrofolate + Glycine + H2O <=> Tetrahydrofolate + L-Serine (R00945, EC 2.1.2.1). Catalysed by glycine hydroxymethyltransferase: GS400_18075.
Step 2: 5,10-Methylenetetrahydrofolate <=> 5,10-Methenyltetrahydrofolate. 5,10-Methylenetetrahydrofolate + NADP+ <=> 5,10-Methenyltetrahydrofolate + NADPH (R01220, EC 1.5.1.5). Catalysed by methylenetetrahydrofolate dehydrogenase (NADP+) / methenyltetrahydrofolate cyclohydrolase: folD (GS400_13140).
Step 3: 5,10-Methenyltetrahydrofolate <=> 10-Formyltetrahydrofolate. 5,10-Methenyltetrahydrofolate + H2O <=> 10-Formyltetrahydrofolate + H+ (R01655, EC 3.5.4.9). Catalysed by methylenetetrahydrofolate dehydrogenase (NADP+) / methenyltetrahydrofolate cyclohydrolase: folD.
Step 4: 10-Formyltetrahydrofolate <=> Tetrahydrofolate. Tetrahydrofolate + Formate + ATP <=> ADP + Orthophosphate + 10-Formyltetrahydrofolate (R00943, EC 6.3.4.3). Catalysed by formate--tetrahydrofolate ligase: GS400_10640.

Betaine biosynthesis, choline => betaine (module M00555, complete in this genome):
Step 1: Choline => Betaine aldehyde. Choline + Acceptor <=> Betaine aldehyde + Reduced acceptor (R01025, EC 1.1.99.1). Catalysed by choline dehydrogenase: betA (GS400_02120).
Step 2: Betaine aldehyde => Betaine. Betaine aldehyde + NAD+ + H2O <=> Betaine + NADH + 2 H+ (R02565, EC 1.2.1.8). Catalysed by betaine-aldehyde dehydrogenase: betB (GS400_02115). Alternatively: Betaine aldehyde + NADP+ + H2O <=> Betaine + NADPH + 2 H+ (R02566, EC 1.2.1.8). Catalysed by betaine-aldehyde dehydrogenase: betB.

Further reactions:
  Betaine => N,N-Dimethylglycine. Betaine + L-Homocysteine <=> N,N-Dimethylglycine + L-Methionine (R02821, EC 2.1.1.5). Catalysed by betaine-homocysteine S-methyltransferase: GS400_01695.
  L-Cystathionine => L-Cysteine. L-Cystathionine + H2O <=> L-Cysteine + Ammonia + 2-Oxobutanoate (R01001, EC 4.4.1.1). Catalysed by cystathionine gamma-lyase / homocysteine desulfhydrase: GS400_02555.
  L-Methionine => S-Adenosyl-L-methionine. Orthophosphate + Diphosphate + S-Adenosyl-L-methionine <=> ATP + L-Methionine + H2O (R00177, EC 2.5.1.6). Catalysed by S-adenosylmethionine synthetase: GS400_15460.
  Tetrahydrofolate <=> 5,10-Methylenetetrahydrofolate. [Protein]-S8-aminomethyldihydrolipoyllysine + Tetrahydrofolate <=> Dihydrolipoylprotein + 5,10-Methylenetetrahydrofolate + Ammonia (R04125, EC 2.1.2.10). Catalysed by glycine cleavage system T protein (aminomethyltransferase): gcvT (GS400_13290).
  5,10-Methylenetetrahydrofolate <=> Dihydrofolate. dUMP + 5,10-Methylenetetrahydrofolate <=> Dihydrofolate + dTMP (R02101, EC 2.1.1.45). Catalysed by thymidylate synthase: GS400_10615.
  Dihydrofolate <=> Tetrahydrofolate. Tetrahydrofolate + NAD+ <=> Dihydrofolate + NADH + H+ (R00936, EC 1.5.1.3). Catalysed by dihydrofolate reductase: GS400_10610.
  Dihydrofolate <=> Tetrahydrofolate. Tetrahydrofolate + NADP+ <=> Dihydrofolate + NADPH + H+ (R00939, EC 1.5.1.3). Catalysed by dihydrofolate reductase: GS400_10610.
  5,10-Methenyltetrahydrofolate => Folinic acid. Folinic acid <=> 5,10-Methenyltetrahydrofolate + H2O (R02300, EC 2.1.2.10). Catalysed by glycine cleavage system T protein (aminomethyltransferase): gcvT.
  Folinic acid => 5,10-Methenyltetrahydrofolate. ATP + Folinic acid + H+ <=> ADP + Orthophosphate + 5,10-Methenyltetrahydrofolate (R02301, EC 6.3.3.2). Catalysed by 5-formyltetrahydrofolate cyclo-ligase: GS400_13450.
  5,10-Methenyltetrahydrofolate => Tetrahydrofolate. 5'-Phosphoribosylglycinamide + 5,10-Methenyltetrahydrofolate + H2O <=> 5'-Phosphoribosyl-N-formylglycinamide + Tetrahydrofolate (R04326, EC 2.1.2.2). Catalysed by phosphoribosylglycinamide formyltransferase 1: purN (GS400_02455).
  10-Formyltetrahydrofolate <=> Tetrahydrofolate. 10-Formyltetrahydrofolate + 5'-Phosphoribosylglycinamide <=> Tetrahydrofolate + 5'-Phosphoribosyl-N-formylglycinamide (R04325, EC 2.1.2.2). Catalysed by phosphoribosylglycinamide formyltransferase 1: purN.
  10-Formyltetrahydrofolate <=> Tetrahydrofolate. 10-Formyltetrahydrofolate + 1-(5'-Phosphoribosyl)-5-amino-4-imidazolecarboxamide <=> Tetrahydrofolate + 1-(5'-Phosphoribosyl)-5-formamido-4-imidazolecarboxamide (R04560, EC 2.1.2.3). Catalysed by phosphoribosylaminoimidazolecarboxamide formyltransferase / IMP cyclohydrolase: purH (GS400_02460).
  Folate => Tetrahydrofolate. Tetrahydrofolate + 2 NAD+ <=> Folate + 2 NADH + 2 H+ (R00937, EC 1.5.1.3). Catalysed by dihydrofolate reductase: GS400_10610.
  Folate => Tetrahydrofolate. Tetrahydrofolate + 2 NADP+ <=> Folate + 2 NADPH + 2 H+ (R00940, EC 1.5.1.3). Catalysed by dihydrofolate reductase: GS400_10610.
  Folate <=> Dihydrofolate. Dihydrofolate + NAD+ <=> Folate + NADH + H+ (R02235, EC 1.5.1.3). Catalysed by dihydrofolate reductase: GS400_10610.
  Folate <=> Dihydrofolate. Dihydrofolate + NADP+ <=> Folate + NADPH + H+ (R02236, EC 1.5.1.3). Catalysed by dihydrofolate reductase: GS400_10610.

Other genes on the map:
  GS400_13285: aminomethyl-transferring glycine dehydrogenase subunit GcvPA [K00282; EC 1.4.4.2]
  GS400_13280: aminotransferase class V-fold PLP-dependent enzyme [K00283; EC 1.4.4.2]
  lpdA (GS400_08325): dihydrolipoyl dehydrogenase [K00382; EC 1.8.1.4]
  lpdA (GS400_11765): dihydrolipoyl dehydrogenase [K00382; EC 1.8.1.4]
  lpdA (GS400_13040): dihydrolipoyl dehydrogenase [K00382; EC 1.8.1.4]
  gcvH (GS400_16100): glycine cleavage system protein GcvH [K02437]

Modules complete in this genome:
  Tetrahydrofolate biosynthesis, GTP => THF (M00126)
  C1-unit interconversion, prokaryotes (M00140)
  Betaine biosynthesis, choline => betaine (M00555)
  Glycine cleavage system (M00621)
